A KEGG organism pathway
Organism: Corynebacterium halotolerans (Prokaryotes > Bacteria > Actinomycetota > Corynebacterium)
Derived from the reference map by orthology, which does not show that the pathway is active here.

## Reaction sequence 1 (genes listed for only part of it)
1. Pyruvate => (R)-2-Methylmalate. Reaction R07399. No gene is listed for this step.
2. (R)-2-Methylmalate <=> 2-Methylmaleate. (R)-2-Methylmalate <=> 2-Methylmaleate + H2O (R03896, EC 4.2.1.35). Catalysed by 3-isopropylmalate/(R)-2-methylmalate dehydratase large subunit: A605_06615; 3-isopropylmalate/(R)-2-methylmalate dehydratase small subunit: A605_06620.
3. 2-Methylmaleate <=> D-erythro-3-Methylmalate. 2-Methylmaleate + H2O <=> D-erythro-3-Methylmalate (R03898, EC 4.2.1.35). Catalysed by 3-isopropylmalate/(R)-2-methylmalate dehydratase large subunit: A605_06615; 3-isopropylmalate/(R)-2-methylmalate dehydratase small subunit: A605_06620.
4. D-erythro-3-Methylmalate <=> 2-Oxobutanoate. 2-Oxobutanoate + CO2 + NADH + H+ <=> D-erythro-3-Methylmalate + NAD+ (R00994, EC 1.1.1.85). Catalysed by 3-isopropylmalate dehydrogenase: A605_06500.

## Further reactions
- Pyruvate => (S)-2-Acetolactate. (S)-2-Acetolactate + CO2 <=> 2 Pyruvate (R00226, EC 2.2.1.6). Catalysed by acetolactate synthase I/II/III large subunit: A605_06465; acetolactate synthase I/III small subunit: ilvH (A605_06470).
- Itaconate <=> Itaconyl-CoA. ATP + Itaconate + CoA <=> ADP + Orthophosphate + Itaconyl-CoA (R02404, EC 6.2.1.5). Catalysed by succinyl-CoA synthetase alpha subunit: A605_05790; succinyl-CoA synthetase beta subunit: sucC (A605_05785).

The pathway described above: C5-Branched dibasic acid metabolism - Corynebacterium halotolerans
KEGG pathway chn00660
Class: Metabolism > Carbohydrate metabolism
